Phosphatidylinositol phosphate biosynthesis in Streptomyces diastatochromogenes

Class: Phospholipid metabolism. Proteins placed by automatic annotation (unreviewed entries).

Member. Genes: BEK98_33840 (A0A233S418)
  1,2-di-(9Z-octadecenoyl)-sn-glycero-3-cytidine-5'-diphosphate + 1D-myo-inositol 3-phosphate = 1,2-di-(9Z-octadecenoyl)-sn-glycero-3-phospho-(1D-myo-inositol-3-phosphate) + CMP + H(+) [RHEA:61216]
  a CDP-1,2-diacyl-sn-glycerol + 1D-myo-inositol 3-phosphate = a 1,2-diacyl-sn-glycero-3-phospho-(1D-myo-inositol-3-phosphate) + CMP + H(+) [RHEA:60504]
